Nucleotides in Halobacteriovorax marinus SJ
Subsystem of EMBL GEMs Halobacteriovorax marinus SJ, a genome-scale metabolic model of Halobacteriovorax marinus SJ. It holds 3 reactions and 1 gene.
The model file names no subsystems; reactions are grouped by the subsystem or pathway that their identifiers have in BiGG, VMH, KEGG or MetaCyc, so a group may be only a fragment of its pathway.

- DAMP + DATP <-> 2 DADP in the cytosol. Adenylate kinase (d form), encoded by WP_014245797.1.
- CMP + CTP <-> 2 CDP in the cytosol. Adenylate kinase, encoded by WP_014245797.1.
- CTP + DCMP <-> CDP + DCDP in the cytosol. Adenylate kinase, encoded by WP_014245797.1.